UMP biosynthesis via salvage pathway in Pseudolactococcus laudensis

Class: Pyrimidine metabolism. Proteins placed by automatic annotation (unreviewed entries).

Sub-pathway: UMP from uracil
Step 1 of 1: uracil phosphoribosyltransferase (EC 2.4.2.9). Genes: upp (HZR21_10240, A0A7V8SKU6)
  UMP + diphosphate = 5-phospho-alpha-D-ribose 1-diphosphate + uracil [RHEA:13017]

Sub-pathway: UMP from uridine
Step 1 of 1: uridine/cytidine kinase (EC 2.7.1.48). Genes: udk (HZR21_11040, A0A7V8N2S5)
  uridine + ATP = UMP + ADP + H(+) [RHEA:16825]
  cytidine + ATP = CMP + ADP + H(+) [RHEA:24674]
